miR-551-3p (seed CGACCCA)
Monodelphis domestica, TargetScanHuman 8.0

Members: mdo-miR-551a GCGACCCAUUCUUGGUUUCAA; mdo-miR-551b-3p GCGACCCAUACUUGGUUUCAG

Method: default predictions from seed matches in 3' UTRs; a lower score predicts stronger repression; sites lie in this species' sequence aligned to the human 3' UTR, and genes are matched by the human symbol

Cumulative weighted context++ score -0.4 or lower (1):
GALNTL6

Score from -0.4 to -0.2 (4):
ADGRL1, ERBB4, MEF2C, NFIB
